Organism: Steroidobacter agaridevorans. Proteins placed by automatic annotation (unreviewed entries).

Member: lipid IVA 3-deoxy-D-manno-octulosonic acid transferase (EC 2.4.99.12). Genes: kdtA (GCM10011487_60540, A0A829YKU7)
  lipid IVA (E. coli) + CMP-3-deoxy-beta-D-manno-octulosonate = alpha-Kdo-(2->6)-lipid IVA (E. coli) + CMP + H(+) [RHEA:28066]
Member: 3-deoxy-D-manno-octulosonic acid kinase (EC 2.7.1.166). Genes: kdkA (GCM10011487_60570, A0A829YL07)
  an alpha-Kdo-(2->6)-lipid IVA + ATP = a 4-O-phospho-alpha-Kdo-(2->6)-lipid IVA + ADP + H(+) [RHEA:74271]

Pathway: LPS core biosynthesis (bacterial outer membrane biogenesis) in Steroidobacter agaridevorans.
